L-arginine biosynthesis in Gouania willdenowi

Class: Amino-acid biosynthesis. Proteins placed by automatic annotation (unreviewed entries).

Sub-pathway: L-arginine from L-ornithine and carbamoyl phosphate
Step 2 of 3: argininosuccinate synthase (EC 6.3.4.5). Genes: ass1 (A0A8C5D8K4)
  L-citrulline + L-aspartate + ATP = 2-(N(omega)-L-arginino)succinate + AMP + diphosphate + H(+) [RHEA:10932]
